# Streptomycin biosynthesis - Rhizobium acidisoli
KEGG pathway rad00521
Organism: Rhizobium acidisoli (Prokaryotes > Bacteria > Alphaproteobacteria > Rhizobium)
Genes are placed on KEGG's reference pathway by orthology. The organism may not use every step.
Class: Metabolism > Biosynthesis of other secondary metabolites

[dTDP-L-Rha biosynthesis, Glc-1P => dTDP-L-Rha (module M00793, partly present)]
Step 1: D-Glucose 1-phosphate => dTDP-glucose. dTTP + D-Glucose 1-phosphate <=> Diphosphate + dTDP-glucose (R02328, EC 2.7.7.24). Catalysed by glucose-1-phosphate thymidylyltransferase: rfbA (CO657_02100).
Step 2: dTDP-glucose => dTDP-4-oxo-6-deoxy-D-glucose. dTDP-glucose <=> dTDP-4-oxo-6-deoxy-D-glucose + H2O (R06513, EC 4.2.1.46). Catalysed by dTDP-glucose 4,6-dehydratase: rfbB (CO657_02200).
Step 3: dTDP-4-oxo-6-deoxy-D-glucose <=> dTDP-4-dehydro-beta-L-rhamnose (R06514, EC 5.1.3.13). Catalysed by dTDP-4-dehydrorhamnose 3,5-epimerase: rfbC (CO657_21590).
Step 4: dTDP-4-dehydro-beta-L-rhamnose => dTDP-L-rhamnose. Reaction R02777. No gene is listed for this step.

[Further reactions]
  D-Glucose 1-phosphate <=> D-Glucose 6-phosphate (R08639, EC 5.4.2.2). Catalysed by phosphoglucomutase: CO657_17240.
  1D-myo-Inositol 3-phosphate => myo-Inositol. 1D-myo-Inositol 3-phosphate + H2O <=> myo-Inositol + Orthophosphate (R01187, EC 3.1.3.25). Catalysed by myo-inositol-1(or 4)-monophosphatase: CO657_02520, CO657_08805, CO657_16750, CO657_33345, CO657_33480.
  myo-Inositol => 2,4,6/3,5-Pentahydroxycyclohexanone. myo-Inositol + NAD+ <=> 2,4,6/3,5-Pentahydroxycyclohexanone + NADH + H+ (R01183, EC 1.1.1.18). Catalysed by myo-inositol 2-dehydrogenase / D-chiro-inositol 1-dehydrogenase: CO657_34500, CO657_04560, iolG (CO657_14960), CO657_27670.
  D-Glucose => D-Glucose 6-phosphate. ATP + D-Glucose <=> ADP + D-Glucose 6-phosphate (R00299, EC 2.7.1.2). Catalysed by glucokinase: CO657_21290; glucokinase: CO657_26170.
